DTDP-L-rhamnose biosynthesis in Allobranchiibius huperziae

Class: Carbohydrate biosynthesis. Proteins placed by automatic annotation (unreviewed entries).

Member: dTDP-4-dehydrorhamnose 3,5-epimerase (EC 5.1.3.13). Genes: HNR15_003195 (A0A853DFE6)
  dTDP-4-dehydro-6-deoxy-alpha-D-glucose = dTDP-4-dehydro-beta-L-rhamnose [RHEA:16969]
Other members. Genes: HNR15_002415 (A0A853DDI2)
